A KEGG organism pathway
Organism: Capnocytophaga stomatis (Prokaryotes > Bacteria > Bacteroidota > Capnocytophaga)
The steps and any description are KEGG's general ones. This genome's genes are matched to them by orthology.

Reactions:
* 3-Hydroxy-3-(4-methylpent-3-en-1-yl)glutaryl-CoA => 7-Methyl-3-oxo-6-octenoyl-CoA. 3-Hydroxy-3-(4-methylpent-3-en-1-yl)glutaryl-CoA <=> 7-Methyl-3-oxo-6-octenoyl-CoA + Acetate (R08090, EC 4.1.3.4). Catalysed by hydroxymethylglutaryl-CoA lyase: CGC58_01795.
* 7-Methyl-3-oxo-6-octenoyl-CoA => 5-Methylhex-4-enoyl-CoA. 7-Methyl-3-oxo-6-octenoyl-CoA + CoA <=> 5-Methylhex-4-enoyl-CoA + Acetyl-CoA (R08091, EC 2.3.1.16). Catalysed by acetyl-CoA acyltransferase: CGC58_00850.
* 5-Methyl-3-oxo-4-hexenoyl-CoA => 3-Methylcrotonyl-CoA. 5-Methyl-3-oxo-4-hexenoyl-CoA + CoA <=> 3-Methylcrotonyl-CoA + Acetyl-CoA (R08095, EC 2.3.1.16). Catalysed by acetyl-CoA acyltransferase: CGC58_00850.

The pathway described above: Pinene, camphor and geraniol degradation - Capnocytophaga stomatis
KEGG pathway csto00907
Class: Metabolism > Metabolism of terpenoids and polyketides
